One subsystem of AGORA2 Neisseria lactamica ATCC 23970, a genome-scale metabolic model of Neisseria lactamica ATCC 23970, version 2.01: 3 reactions and 1 gene.
Reactions are grouped by the subsystem they have in other AGORA2 strains.

reaction | equation | compartment | EC | gene rule | PMID
maltose-6-phosphate hydrolase | H2O + Maltose 6-phosphate => D-Glucose 6-phosphate + D-glucose | cytoplasm | 3.2.1.122 | - | -
Maltose phosphorylase | Maltose + phosphate <=> beta D-Glucose 1-phosphate + D-glucose | cytoplasm | 2.4.1.8 | NEILACOT_RS06400 and NEILACOT_RS06400 | -
alpha,alpha-Trehalose:orthophosphate beta-D-glucosyltransferase | phosphate + Trehalose <=> beta D-Glucose 1-phosphate + D-glucose | cytoplasm | 2.4.1.64 | NEILACOT_RS06400 and NEILACOT_RS06400 | -

Subsystem: Starch and sucrose metabolism